Organism: Skermanella stibiiresistens SB22. Proteins placed by automatic annotation (unreviewed entries).

Member: apolipoprotein N-acyltransferase (EC 2.3.1.269). Genes: lnt (N825_00090, W9H804)
  N-terminal S-1,2-diacyl-sn-glyceryl-L-cysteinyl-[lipoprotein] + a glycerophospholipid = N-acyl-S-1,2-diacyl-sn-glyceryl-L-cysteinyl-[lipoprotein] + a 2-acyl-sn-glycero-3-phospholipid + H(+) [RHEA:48228]

Pathway: lipoprotein biosynthesis (N-acyl transfer) (protein modification) in Skermanella stibiiresistens SB22.
